# Dilated cardiomyopathy - Puma concolor (puma)
KEGG pathway pcoo05414
Organism: Puma concolor (puma) (Eukaryotes > Animals > Mammals > Carnivora)
Derived from the reference map by orthology, which does not show that the pathway is active here.
Class: Human Diseases > Cardiovascular disease

Dilated cardiomyopathy (DCM) is a heart muscle disease characterised by dilation and impaired contraction of the left or both ventricles that results in progressive heart failure and sudden cardiac death from ventricular arrhythmia. Genetically inherited forms of DCM ("familial" DCM) have been identified in 25-35% of patients presenting with this disease, and the inherited gene defects are an important cause of "familial" DCM. The pathophysiology may be separated into two categories: defects in force generation and defects in force transmission. In cases where an underlying pathology cannot be identified, the patient is diagnosed with an "idiopathic" DCM. Current hypotheses regarding causes of "idiopathic" DCM focus on myocarditis induced by enterovirus and subsequent autoimmune myocardium impairments. Antibodies to the beta1-adrenergic receptor (beta1AR), which are detected in a substantial number of patients with "idiopathic" DCM, may increase the concentration of intracellular cAMP and intracellular Ca2+, a condition often leading to a transient hyper-performance of the heart followed by depressed heart function and heart failure.

[Interactions and regulation (reference wiring, genes placed by orthology)]
* LAMA2/LAMA1 binds DAG1.
* DAG1 binds DAG1.
* DAG1 binds the complex of SGCD + SGCG/SGCZ + SGCB + SGCA/SGCE.
* The complex of ITGA1 group (ITGA1, ITGA2, ITGA2B, ITGA3, ITGA4, ITGA5, ITGA6, ITGA7, ITGA8, ITGA9, ITGA10, ITGA11, ITGAV) + ITGB1 group (ITGB1, ITGB3, ITGB4, ITGB5, ITGB6, ITGB7, ITGB8) binds ACTB/ACTG1.
* SSPN binds the complex of SGCD + SGCG/SGCZ + SGCB + SGCA/SGCE.
* CAV3 binds NOS1.
* NOS1 binds the complex of SNTA1/SNTB2/SNTB1 + DTNA.
* GNAS/112869430 [GNAS] activates ADCY1 group (ADCY1, ADCY2, ADCY3, ADCY4, ADCY5, ADCY6, ADCY7, ADCY8, ADCY9).
* ADCY1 group activates 3',5'-Cyclic AMP.
* 3',5'-Cyclic AMP activates PRKACA/PRKACB.
* PRKACA/PRKACB activates CACNA1C group (CACNA1C, CACNA1D, CACNA1F, CACNA1S, CACNB1, CACNB2, CACNB3, CACNB4, CACNA2D1, CACNA2D2, CACNA2D3, CACNA2D4, CACNG2, CACNG3, CACNG4, CACNG5, CACNG6) and RYR2 by phosphorylation.
* PRKACA/PRKACB inhibits PLN by phosphorylation.
* PLN inhibits ATP2A3/ATP2A1/ATP2A2.
* TNNC1 binds TNNI3 and TNNT2.
* TNNT2 binds TNNI3 and TPM1 group (TPM1, TPM2, TPM3, TPM4).
* TNNI3 binds ACTC1.
* ACTC1 binds TPM1 group.

[Genes]
* TNF (112853630): tumor necrosis factor [K03156]
* PRKACA (112852313): cAMP-dependent protein kinase catalytic subunit alpha [K04345; EC 2.7.11.11]
* PRKACB (112871920): cAMP-dependent protein kinase catalytic subunit beta isoform X1 [K04345; EC 2.7.11.11]
* GNAS (112869078): guanine nucleotide-binding protein G(s) subunit alpha-like [K04632]
* 112869430: neuroendocrine secretory protein 55 [K04632]
* CACNA1C (112867221): voltage-dependent L-type calcium channel subunit alpha-1C [K04850]
* CACNA1D (112852481): voltage-dependent L-type calcium channel subunit alpha-1D [K04851]
* CACNA1F (112871144): voltage-dependent L-type calcium channel subunit alpha-1F isoform X1 [K04853]
* CACNA1S (112857700): LOW QUALITY PROTEIN: voltage-dependent L-type calcium channel subunit alpha-1S [K04857]
* CACNA2D1 (112866861): voltage-dependent calcium channel subunit alpha-2/delta-1 [K04858]
* CACNA2D2 (112852458): voltage-dependent calcium channel subunit alpha-2/delta-2 [K04859]
* CACNA2D3 (112852483): voltage-dependent calcium channel subunit alpha-2/delta-3 [K04860]
* CACNA2D4 (112867179): voltage-dependent calcium channel subunit alpha-2/delta-4 [K04861]
* CACNB1 (112854031): voltage-dependent L-type calcium channel subunit beta-1 [K04862]
* CACNB2 (112867395): voltage-dependent L-type calcium channel subunit beta-2 isoform X1 [K04863]
* CACNB3 (112867502): voltage-dependent L-type calcium channel subunit beta-3 [K04864]
* CACNB4 (112848734): voltage-dependent L-type calcium channel subunit beta-4 [K04865]
* CACNG2 (112863347): voltage-dependent calcium channel gamma-2 subunit [K04867]
* CACNG3 (112853308): voltage-dependent calcium channel gamma-3 subunit [K04868]
* CACNG4 (112864468): LOW QUALITY PROTEIN: voltage-dependent calcium channel gamma-4 subunit [K04869]
* CACNG5 (112864469): voltage-dependent calcium channel gamma-5 subunit [K04870]
* CACNG6 (112850910): voltage-dependent calcium channel gamma-6 subunit [K04871]
* RYR2 (112851518): ryanodine receptor 2 [K04962]
* IGF1 (112863499): insulin-like growth factor I isoform X1 [K05459]
* LAMA2 (112862642): laminin, alpha 1/2 [K05637]
* LAMA1 (112868237): laminin, alpha 1/2 [K05637]
* ACTB (112860092): actin, cytoplasmic 1 [K05692]
* ACTG1 (112864619): actin, cytoplasmic 2 [K05692]
* ITGB1 (112867303): integrin beta-1 [K05719]
* SLC8A3 (112855210): sodium/calcium exchanger 3 isoform X1 [K05849]
* SLC8A1 (112864402): sodium/calcium exchanger 1 isoform X1 [K05849]
* PLN (112862106): cardiac phospholamban [K05852]
* ATP2A3 (112852269): sarcoplasmic/endoplasmic reticulum calcium ATPase 3 isoform X1 [K05853; EC 7.2.2.10]
* ATP2A1 (112856468): sarcoplasmic/endoplasmic reticulum calcium ATPase 1 [K05853; EC 7.2.2.10]
* ATP2A2 (112870208): sarcoplasmic/endoplasmic reticulum calcium ATPase 2 isoform X1 [K05853; EC 7.2.2.10]
* TNNC1 (112852709): troponin C, slow skeletal and cardiac muscles [K05865]
* DAG1 (112852451): dystroglycan 1 [K06265]
* ITGA2B (112853975): LOW QUALITY PROTEIN: integrin alpha-IIb [K06476]
* ITGA1 (112860928): integrin alpha-1 [K06480]
* ITGA2 (112860252): integrin alpha-2 [K06481]
* ITGA3 (112852652): integrin alpha-3 [K06482]
* ITGA4 (112870107): integrin alpha-4 [K06483]
* ITGA5 (112867444): integrin alpha-5 [K06484]
* ITGA6 (112871999): integrin alpha-6 isoform X1 [K06485]
* ITGAV (112848575): integrin alpha-V [K06487]
* ITGB3 (112862191): LOW QUALITY PROTEIN: integrin beta-3 [K06493]
* ITGB4 (112864554): integrin beta-4 isoform X1 [K06525]
* ITGA7 (112863749): integrin alpha-7 [K06583]
* ITGA8 (112867980): integrin alpha-8 [K06584]
* ITGA9 (112850082): integrin alpha-9 [K06585]
* ITGA10 (112870810): integrin alpha-10 isoform X1 [K06586]
* ITGA11 (112855542): integrin alpha-11 [K06587]
* ITGB5 (112849886): integrin beta-5 [K06588]
* ITGB6 (112866044): integrin beta-6 [K06589]
* ITGB7 (112867454): integrin beta-7 [K06590]
* ITGB8 (112866864): integrin beta-8 [K06591]
* DES (112848572): desmin [K07610]
* ADCY1 (112859788): adenylate cyclase type 1 [K08041; EC 4.6.1.1]
* ADCY2 (112860207): adenylate cyclase type 2 [K08042; EC 4.6.1.1]
* ADCY3 (112864041): adenylate cyclase type 3 isoform X1 [K08043; EC 4.6.1.1]
* ADCY4 (112855238): adenylate cyclase type 4 [K08044; EC 4.6.1.1]
* ADCY5 (112849881): adenylate cyclase type 5 [K08045; EC 4.6.1.1]
* ADCY6 (112867731): adenylate cyclase type 6 [K08046; EC 4.6.1.1]
* ADCY7 (112857348): adenylate cyclase type 7 [K08047; EC 4.6.1.1]
* ADCY8 (112859389): adenylate cyclase type 8 [K08048; EC 4.6.1.1]
* ADCY9 (112853291): adenylate cyclase type 9 [K08049; EC 4.6.1.1]
* TPM3 (112851757): tropomyosin 3 [K09290]
* AGT (112851576): LOW QUALITY PROTEIN: angiotensinogen [K09821]
* MYL2 (112870159): myosin regulatory light chain 2, ventricular/cardiac muscle isoform [K10351]
* TPM1 (112854982): tropomyosin alpha-1 chain isoform X1 [K10373]
* TPM2 (112854181): tropomyosin 2 [K10374]
* TPM4 (112852654): tropomyosin 4 [K10375]
* TNNI3 (112850925): troponin I, cardiac muscle [K12044]
* TNNT2 (112857703): troponin T, cardiac muscle [K12045]
* ACTC1 (112856512): actin, alpha cardiac muscle 1 isoform X1 [K12314]
* SGCD (112861013): delta-sarcoglycan [K12563]
* SGCG (112861183): gamma-sarcoglycan [K12564]
* SGCA (112852635): alpha-sarcoglycan [K12565]
* SGCB (112859035): beta-sarcoglycan [K12566]
* TTN (112870607): titin isoform X1 [K12567; EC 2.7.11.1]
* MYBPC3 (112865191): myosin-binding protein C, cardiac-type [K12568]
* EMD (112870960): emerin [K12569]
* MYL3 (112852639): myosin light chain 3 [K12749]
* CAV3 (112858686): caveolin 3 [K12959]
* NOS1 (112870473): nitric oxide synthase, brain [K13240; EC 1.14.13.39]
* TGFB1 (112850697): transforming growth factor beta-1 [K13375]
* TGFB2 (112864785): transforming growth factor beta-2 [K13376]
* TGFB3 (112855350): transforming growth factor beta-3 [K13377]
* SSPN (112867709): sarcospan [K22194]
* SNTA1 (112869531): alpha-syntrophin [K24063]
* SNTB2 (112857442): beta-syntrophin [K24064]
* SNTB1 (112859785): beta-syntrophin [K24064]
* DTNA (112868449): dystrobrevin alpha [K26998]
* SGCE (112866571): epsilon-sarcoglycan [K27061]
* SGCZ (112869906): zeta-sarcoglycan [K27062]
